Protoheme biosynthesis in Flavobacterium succinicans

Class: Porphyrin-containing compound metabolism. Proteins placed by automatic annotation (unreviewed entries).

Sub-pathway: protoheme from protoporphyrin-IX
Step 1 of 1: protoporphyrin ferrochelatase (EC 4.98.1.1); coproporphyrin ferrochelatase (EC 4.99.1.9). Genes: hemH (FLB_20620, A0A199XR33), hemH (SAMN05444143_101231, A0A1I4R7R1)
  heme b + 2 H(+) = protoporphyrin IX + Fe(2+) [RHEA:22584]
  Fe-coproporphyrin III + 2 H(+) = coproporphyrin III + Fe(2+) [RHEA:49572]
